# Tryptophan metabolism - Erwinia tracheiphila
KEGG pathway etp00380
Organism: Erwinia tracheiphila (Prokaryotes > Bacteria > Enterobacteria > Erwinia)
Genes are placed on KEGG's reference pathway by orthology. The organism may not use every step.
Only part of this genome's gene assignments is listed here.
Class: Metabolism > Amino acid metabolism

## Reactions
- 3-Hydroxyanthranilate => Cinnavalininate. 2 3-Hydroxyanthranilate + 4 Oxygen <=> Cinnavalininate + 2 Superoxide + 2 Hydrogen peroxide + 2 H+ (R02670, EC 1.11.1.21, 1.11.1.6). Catalysed by catalase: katB (LU633_19460); catalase-peroxidase: katG (LU633_23715).
- 2-Oxoadipate => Glutaryl-CoA. 2-Oxoadipate + CoA + NAD+ <=> Glutaryl-CoA + CO2 + NADH + H+ (R01933, EC 1.2.1.-). Catalysed by dihydrolipoyl dehydrogenase: lpdA (LU633_20815); 2-oxoglutarate dehydrogenase E2 component (dihydrolipoamide succinyltransferase): odhB (LU633_08980).
